One subsystem of Path2Models BMID000000140327, a genome-scale metabolic model of Acyrthosiphon pisum: 25 reactions and 32 genes.
The model assigns no subsystems; reactions are grouped by the KEGG pathway of their KEGG reaction, so a group may be only a fragment of its pathway. Arrows are two-way because the pipeline did not curate directions.

- H2O + Dolichyl diphosphate <-> 2 H(+) + Dolichyl phosphate + phosphate in the intracellular. Dolichyl-diphosphate phosphohydrolase (EC 3.6.1.43), encoded by LOC100158803. KEGG R01004.
- H(+) + GDP-alpha-D-mannose + Dolichyl phosphate <-> Dolichyl phosphate D-mannose + GDP(2-) in the intracellular. GDPmannose:dolichyl-phosphate O-beta-D-mannosyltransferase (EC 2.4.1.83), encoded by Dpm3 or Dpm1. KEGG R01009.
- Dolichyl phosphate + MNXM9273 <-> Dolichyl phosphate D-mannose + MNXM9265 in the intracellular. MNXR36298_i (EC 2.4.1.260), encoded by Alg12. KEGG R06260.
- Dolichyl phosphate + MNXM9265 <-> Dolichyl phosphate D-mannose + MNXM9262 in the intracellular. R06259_c (EC 2.4.1.259), encoded by 100161002. KEGG R06259.
- Dolichyl phosphate D-mannose + MNXM9273 <-> (alpha-D-Mannosyl)8-beta-D-mannosyl-diacetylchitobiosyldiphosphodolichol + Dolichyl phosphate in the intracellular. R06261_c (EC 2.4.1.261), encoded by 100161002. KEGG R06261.
- UDP + Dolichyl beta-D-glucosyl phosphate <-> UDP-D-glucose(2-) + Dolichyl phosphate in the intracellular. UDPglucose:dolichyl-phosphate beta-D-glucosyltransferase (EC 2.4.1.117), encoded by wol. KEGG R01005.
- UDP-N-acetyl-alpha-D-glucosamine(2-) + Dolichyl phosphate <-> UMP(2-) + N-Acetyl-D-glucosaminyldiphosphodolichol in the intracellular. UDP-N-acetyl-D-glucosamine:dolichyl-phosphate N-acetyl-D-glucosamine phosphotransferase (EC 2.7.8.15), encoded by Alg7. KEGG R01007, R05969.
- H(+) + UDP + N,N'-Diacetylchitobiosyldiphosphodolichol <-> UDP-N-acetyl-alpha-D-glucosamine(2-) + N-Acetyl-D-glucosaminyldiphosphodolichol in the intracellular. UDP-N-acetyl-D-glucosamine:N-acetyl-D-glucosaminyl diphosphodolichol N-acetyl-D-glucosaminyltransferase (EC 2.4.1.141), encoded by Alg13. KEGG R04494, R05970.
- UDP + MNXM4136 <-> UDP-N-acetyl-alpha-D-glucosamine(2-) + MNXM7900 in the intracellular. MNXR59986_i (EC 2.4.1.143), encoded by LOC100159651. KEGG R05985.
- 2 H2O + MNXM9313 <-> 2 D-mannopyranose + MNXM7900 in the intracellular. R05984_c (EC 3.2.1.114), encoded by alpha-Man-IIa. KEGG R05984.
- 4 H2O + MNXM6479 <-> 4 D-mannopyranose + MNXM9328 in the intracellular. R05982_c (EC 3.2.1.113), encoded by alpha-Man-Ib or alpha-Man-Ia. KEGG R05982.
- UDP + MNXM9313 <-> UDP-N-acetyl-alpha-D-glucosamine(2-) + MNXM9328 in the intracellular. R05983_c (EC 2.4.1.101), encoded by LOC100160307. KEGG R05983.
- UDP + MNXM9270 <-> MNXM4136 + UDP-N-acetyl-alpha-D-glucosamine(2-) in the intracellular. MNXR59988_i (EC 2.4.1.145), encoded by LOC100162885. KEGG R05987.
- GDP-beta-L-fucose(2-) + MNXM4136 <-> GDP(2-) + MNXM9279 in the intracellular. MNXR59989_i (EC 2.4.1.68), encoded by LOC100160201 or LOC100163054 or LOC100166386 or LOC100166412 or LOC100166593 or LOC100168928. KEGG R05988.
- GDP-alpha-D-mannose + MNXM9326 <-> GDP(2-) + (alpha-D-Mannosyl)4-beta-D-mannosyl-diacetylchitobiosyldiphosphodolichol in the intracellular. glycosyl transferase family 1 protein (EC 2.4.1.131), encoded by Alg11. KEGG R06128.
- GDP(2-) + alpha-D-Mannosyl-beta-D-mannosyl-diacetylchitobiosyldiphosphodolichol <-> beta-D-Mannosyldiacetylchitobiosyldiphosphodolichol + GDP-alpha-D-mannose in the intracellular. GDPmannose:glycolipid 1,3-alpha-D-mannosyltransferase (EC 2.4.1.132), encoded by Alg2. KEGG R05002, R05973.
- GDP(2-) + beta-D-Mannosyldiacetylchitobiosyldiphosphodolichol <-> N,N'-Diacetylchitobiosyldiphosphodolichol + GDP-alpha-D-mannose in the intracellular. GDPmannose:chitobiosyldiphosphodolichol beta-D-mannosyltransferase (EC 2.4.1.142), encoded by Alg1. KEGG R04502, R05972.
- GDP-alpha-D-mannose + MNXM9296 <-> GDP(2-) + MNXM9326 in the intracellular. GDP-mannose:glycolipid 1,2-alpha-D-mannosyltransferase (EC 2.4.1.131), encoded by Alg11. KEGG R06127.
- GDP(2-) + MNXM9296 <-> alpha-D-Mannosyl-beta-D-mannosyl-diacetylchitobiosyldiphosphodolichol + GDP-alpha-D-mannose in the intracellular. GDP-D-mannose:D-Man-alpha-(1->3)-D-Man-beta-(1->4)-D-GlcNAc-beta-(1->4)-D-GlcNAc-diphosphodolichol alpha-6-mannosyltransferase (EC 2.4.1.257), encoded by Alg2. KEGG R06238.
- Dolichyl phosphate + MNXM9308 <-> Dolichyl beta-D-glucosyl phosphate + MNXM9258 in the intracellular. R06264_c (EC 2.4.1.-, 2.4.1.256), encoded by Alg10. KEGG R06264.
- H2O + Dolichyl beta-D-glucosyl phosphate <-> H(+) + D-glucopyranose + Dolichyl phosphate in the intracellular. Dolichyl-beta-D-glucosyl-phosphate dolichylphosphohydrolase (EC 3.1.4.48), encoded by wol. KEGG R01006.
- H2O + MNXM9298 <-> D-glucopyranose + MNXM9295 in the intracellular. MNXR16404_i (EC 3.2.1.84), encoded by GCS2alpha. KEGG R05980.
- H2O + MNXM9295 <-> D-glucopyranose + MNXM6479 in the intracellular. MNXR16405_i (EC 3.2.1.84), encoded by GCS2alpha. KEGG R05981.
- H2O + MNXM9288 <-> D-glucopyranose + MNXM9298 in the intracellular. MNXR16403_i (EC 3.2.1.106), encoded by GCS1. KEGG R05979.
- Dolichyl diphosphate + MNXM9288 <-> Protein asparagine + MNXM9308 in the intracellular. R05976_c (EC 2.4.99.18), encoded by Stt3B or Stt3A or Dad1 or Ostgamma or OstDelta or Ost48. KEGG R05976.

Subsystem: N-Glycan biosynthesis